# Chromatin organisation > post-translational histone modification > histone deacetylation > HD1 histone deacetylase family > class-I histone deacetylase activities > SNL-HDA19 histone deacetylase complex

Organism: Physcomitrium patens
Source: MapMan bin assignment (PLAZA 5.0)

Chromatin organisation > post-translational histone modification > histone deacetylation > HD1 histone deacetylase family > class-I histone deacetylase activities > SNL-HDA19 histone deacetylase complex > deacetylase component HDA19 (2):
LOC112279805, LOC112290844

Chromatin organisation > post-translational histone modification > histone deacetylation > HD1 histone deacetylase family > class-I histone deacetylase activities > SNL-HDA19 histone deacetylase complex > key scaffold component SNL (6):
LOC112276683, LOC112276718, LOC112285370, LOC112285756, LOC112285800, Pp3c24_16180

Chromatin organisation > post-translational histone modification > histone deacetylation > HD1 histone deacetylase family > class-I histone deacetylase activities > SNL-HDA19 histone deacetylase complex > associated component SAP18 (1):
LOC112291084

Chromatin organisation > post-translational histone modification > histone deacetylation > HD1 histone deacetylase family > class-I histone deacetylase activities > SNL-HDA19 histone deacetylase complex > associated component SAP30 (8):
LOC112273550 LOC112286984 LOC112275670 LOC112272980 LOC112285882 LOC112276980 LOC112285299 LOC112292537

Chromatin organisation > post-translational histone modification > histone deacetylation > HD1 histone deacetylase family > class-I histone deacetylase activities > SNL-HDA19 histone deacetylase complex > associated component HDC1/Rxt3 (3):
LOC112279248, LOC112285754, Pp3c3_32800

Identifier: 12.3.2.1.1.2
Parent bin: Chromatin organisation > post-translational histone modification > histone deacetylation > HD1 histone deacetylase family > class-I histone deacetylase activities
Child terms with annotated genes: Chromatin organisation > post-translational histone modification > histone deacetylation > HD1 histone deacetylase family > class-I histone deacetylase activities > SNL-HDA19 histone deacetylase complex > deacetylase component HDA19 (2); Chromatin organisation > post-translational histone modification > histone deacetylation > HD1 histone deacetylase family > class-I histone deacetylase activities > SNL-HDA19 histone deacetylase complex > key scaffold component SNL (6); Chromatin organisation > post-translational histone modification > histone deacetylation > HD1 histone deacetylase family > class-I histone deacetylase activities > SNL-HDA19 histone deacetylase complex > associated component SAP18 (1); Chromatin organisation > post-translational histone modification > histone deacetylation > HD1 histone deacetylase family > class-I histone deacetylase activities > SNL-HDA19 histone deacetylase complex > associated component SAP30 (8); Chromatin organisation > post-translational histone modification > histone deacetylation > HD1 histone deacetylase family > class-I histone deacetylase activities > SNL-HDA19 histone deacetylase complex > associated component HDC1/Rxt3 (3)
